Pathway: Cholesterol metabolism - Pan troglodytes (chimpanzee)
KEGG pathway ptr04979
Organism: Pan troglodytes (chimpanzee) (Eukaryotes > Animals > Mammals > Primates)
The steps and any description are KEGG's general ones. This genome's genes are matched to them by orthology.
Class: Organismal Systems > Digestive system

Cholesterol is an essential component of mammalian cell membranes as well as a precursor of bile acids, vitamin D and steroid hormones. Cholesterol homeostasis in humans is regulated by well-balanced mechanisms of intestinal uptake, endogenous synthesis, transport in lipoprotein particles, and biliary excretion. Its abnormal metabolism can lead to increased risk for various endocrine disorders and cardiovascular diseases.

[Interactions and regulation (reference wiring, genes placed by orthology)]
- Key: -> activation, -| inhibition, => induced expression, =| repressed expression, --- binding, -+- dissociation, ..> indirect effect, -/- lost interaction, ... state change.
- APOC2 -> LPL
- ABCA1 --- APOA1
- APOA1 -> LCAT
- APOC1 -> LCAT
- APOH -> LPL
- ANGPTL8 -> ANGPTL3/ANGPTL4
- ANGPTL3/ANGPTL4 -| LPL
- APOA1 --- ABCA1
- APOC1 -| CETP
- APOB --- SORT1; LDLR
- PCSK9 -| LDLR (binding/association)
- LDLRAP1 --- LDLR
- APOE --- LRP1/LRP2
- LRPAP1 -| LRP1/LRP2
- MYLIP ubiquitinates LDLR
- STARD3 --- VAPA/VAPB
- NPC1 --- OSBPL5
- STARD3 --- VDAC1 group (VDAC1, VDAC2, VDAC3, 742793 [VDAC1])
- VDAC1 group --- TSPO
- TSPO --- VDAC1 group
- VDAC1 group --- STAR
- CIDEB --- APOB
- SORT1 --- APOB

[Genes]
- ABCA1 (464630): ATP-binding cassette sub-family A member 1 isoform X2 [K05641]
- APOA1 (107967226): apolipoprotein A-I [K08757]
- LPL (464031): lipoprotein lipase isoform X1 [K01059; EC 3.1.1.34]
- LCAT (743056): phosphatidylcholine-sterol acyltransferase isoform X1 [K00650; EC 2.3.1.43]
- LIPG (455413): endothelial lipase isoform X1 [K22284; EC 3.1.1.3]
- PLTP (458291): phospholipid transfer protein isoform X1 [K08761]
- CETP (467982): cholesteryl ester transfer protein isoform X2 [K16835]
- LIPC (746925): hepatic triacylglycerol lipase isoform X1 [K22283; EC 3.1.1.3]
- CD36 (463949): platelet glycoprotein 4 isoform X2 [K06259]
- LDLR (455722): low-density lipoprotein receptor isoform X1 [K12473]
- NCEH1 (470998): neutral cholesterol ester hydrolase 1 isoform X2 [K14349; EC 3.1.1.-]
- SOAT2 (737291): sterol O-acyltransferase 2 [K00637; EC 2.3.1.26]
- SOAT1 (457553): sterol O-acyltransferase 1 [K00637; EC 2.3.1.26]
- APOC1 (743864): apolipoprotein C-I, basic form isoform X2 [K22286]
- APOC2 (744578): apolipoprotein C-II isoform X1 [K22287]
- APOH (468459): beta-2-glycoprotein 1 isoform X1 [K17305]
- ANGPTL3 (742370): angiopoietin-related protein 3 isoform X1 [K22288]
- ANGPTL4 (743667): angiopoietin-related protein 4 isoform X1 [K08767]
- ANGPTL8 (100613809): angiopoietin-like protein 8 isoform X2 [K22289]
- SCARB1 (452359): scavenger receptor class B member 1 isoform X1 [K13885]
- SORT1 (112204967): sortilin 1 precursor [K12388]
- APOB (459058): apolipoprotein B-100 [K14462]
- PCSK9 (456880): proprotein convertase subtilisin/kexin type 9 precursor [K13050; EC 3.4.21.-]
- LDLRAP1 (104006796): low density lipoprotein receptor adapter protein 1 isoform X4 [K12474]
- MYLIP (462452): E3 ubiquitin-protein ligase MYLIP [K10637; EC 2.3.2.27]
- APOE (449586): apolipoprotein E precursor [K04524]
- LRP1 (452006): prolow-density lipoprotein receptor-related protein 1 isoform X1 [K04550]
- LRP2 (459713): low-density lipoprotein receptor-related protein 2 isoform X1 [K06233]
- LRPAP1 (461086): alpha-2-macroglobulin receptor-associated protein precursor [K22290]
- LIPA (466150): lysosomal acid lipase/cholesteryl ester hydrolase [K01052; EC 3.1.1.13]
- STARD3 (468231): stAR-related lipid transfer protein 3 isoform X9 [K22291]
- VDAC1 (745717): voltage-dependent anion-selective channel protein 1 isoform X2 [K05862]
- 742793: voltage-dependent anion channel protein 1 [K05862]
- VDAC2 (738876): voltage-dependent anion-selective channel protein 2 isoform X1 [K15040]
- VDAC3 (737891): voltage-dependent anion-selective channel protein 3 isoform X2 [K15041]
- TSPO (458887): translocator protein [K05770]
- CYP27A1 (459951): sterol 26-hydroxylase [K00488; EC 1.14.15.15]
- VAPA (455288): vesicle-associated membrane protein-associated protein A [K06096]
- VAPB (469984): vesicle-associated membrane protein-associated protein B/C isoform X1 [K10707]
- NPC1 (455338): NPC intracellular cholesterol transporter 1 isoform X2 [K12385]
- OSBPL5 (450963): oxysterol-binding protein-related protein 5 [K20464]
- NPC2 (450192): NPC intracellular cholesterol transporter 2 isoform X1 [K13443]
- STAR (746738): steroidogenic acute regulatory protein, mitochondrial isoform X2 [K16931]
- CIDEB (100609357): lipid transferase CIDEB [K25914]
- CYP7A1 (464191): cholesterol 7-alpha-monooxygenase [K00489; EC 1.14.14.23]
- ABCB11 (470717): bile salt export pump isoform X2 [K05664]
- ABCG5 (459190): ATP-binding cassette sub-family G member 5 isoform X1 [K05683]
- ABCG8 (470363): ATP-binding cassette sub-family G member 8 isoform X4 [K05684]
- APOA2 (449498): apolipoprotein A-II isoform X1 [K08758]
- APOC3 (107966396): apolipoprotein C-III [K08759]
- APOA4 (466792): apolipoprotein A-IV [K08760]

[Compounds on the reference map, across all species]
Fatty acid; Cholesterol; Triacylglycerol; Phospholipid; Glycocholate; Cholesterol ester; Taurocholate; Taurochenodeoxycholate; Glycochenodeoxycholate; Cholest-5-ene-3beta,26-diol

[Related pathways]
- Steroid biosynthesis; Primary bile acid biosynthesis; Terpenoid backbone biosynthesis; Fat digestion and absorption; Bile secretion

[References]
- Paththinige CS et al. Genetic determinants of inherited susceptibility to hypercholesterolemia - a comprehensive literature review. Lipids Health Dis 16:103 (2017) doi:10.1186/s12944-017-0488-4
- Oldoni F et al. Mendelian disorders of high-density lipoprotein metabolism. Circ Res 114:124-42 (2014) doi:10.1161/CIRCRESAHA.113.300634
- Lusis AJ et al. Genetic basis of atherosclerosis: part I: new genes and pathways. Circulation 110:1868-73 (2004) doi:10.1161/01.CIR.0000143041.58692.CC
- Wasan KM et al. Impact of lipoproteins on the biological activity and disposition of hydrophobic drugs: implications for drug discovery. Nat Rev Drug Discov 7:84-99 (2008) doi:10.1038/nrd2353
- Ikonen E. Cellular cholesterol trafficking and compartmentalization. Nat Rev Mol Cell Biol 9:125-38 (2008) doi:10.1038/nrm2336
- Vaziri ND. HDL abnormalities in nephrotic syndrome and chronic kidney disease. Nat Rev Nephrol 12:37-47 (2016) doi:10.1038/nrneph.2015.180
- Kingwell BA et al. HDL-targeted therapies: progress, failures and future. Nat Rev Drug Discov 13:445-64 (2014) doi:10.1038/nrd4279
- Do RQ et al. Evolving targets for lipid-modifying therapy. EMBO Mol Med 6:1215-30 (2014) doi:10.15252/emmm.201404000
- Feingold KR and Grunfeld C. Introduction to Lipids and Lipoproteins Endotext (2000)
- Sacks FM. The crucial roles of apolipoproteins E and C-III in apoB lipoprotein metabolism in normolipidemia and hypertriglyceridemia. Curr Opin Lipidol 26:56-63 (2015) doi:10.1097/MOL.0000000000000146
- Yasuda T et al. Update on the role of endothelial lipase in high-density lipoprotein metabolism, reverse cholesterol transport, and atherosclerosis. Circ J 74:2263-70 (2010) doi:10.1253/circj.CJ-10-0934
- Wang S and Smith JD. ABCA1 and nascent HDL biogenesis. Biofactors 40:547-54 (2014) doi:10.1002/biof.1187
- Hassan M. ANGPLT3: A novel modulator of lipid metabolism. Glob Cardiol Sci Pract 2017:e201706 (2017) doi:10.21542/gcsp.2017.6
- Dijk W and Kersten S. Regulation of lipoprotein lipase by Angptl4. Trends Endocrinol Metab 25:146-55 (2014) doi:10.1016/j.tem.2013.12.005
- Huuskonen J et al. The impact of phospholipid transfer protein (PLTP) on HDL metabolism. Atherosclerosis 155:269-81 (2001) doi:10.1016/S0021-9150(01)00447-6
- Shinkai H. Cholesteryl ester transfer-protein modulator and inhibitors and their potential for the treatment of cardiovascular diseases. Vasc Health Risk Manag 8:323-31 (2012) doi:10.2147/VHRM.S25238
- Norata GD et al. Apolipoprotein C-III: From Pathophysiology to Pharmacology. Trends Pharmacol Sci 36:675-87 (2015) doi:10.1016/j.tips.2015.07.001
- Zhong LY et al. Sortilin: A novel regulator in lipid metabolism and atherogenesis. Clin Chim Acta 460:11-7 (2016) doi:10.1016/j.cca.2016.06.013
- Sorrentino V and Zelcer N. Post-transcriptional regulation of lipoprotein receptors by the E3-ubiquitin ligase inducible degrader of the low-density lipoprotein receptor. Curr Opin Lipidol 23:213-9 (2012) doi:10.1097/MOL.0b013e3283532947
- Jiang W and Song BL. Ubiquitin ligases in cholesterol metabolism. Diabetes Metab J 38:171-80 (2014) doi:10.4093/dmj.2014.38.3.171
- Lambert G et al. The PCSK9 decade. J Lipid Res 53:2515-24 (2012) doi:10.1194/jlr.R026658
- Graham A and Allen AM. Mitochondrial function and regulation of macrophage sterol metabolism and inflammatory responses. World J Cardiol 7:277-86 (2015) doi:10.4330/wjc.v7.i5.277
- Elustondo P et al. Mitochondrial cholesterol import. Biochim Biophys Acta 1862:90-101 (2017) doi:10.1016/j.bbalip.2016.08.012
- Raiborg C et al. ER-endosome contact sites: molecular compositions and functions. EMBO J 34:1848-58 (2015) doi:10.15252/embj.201591481
- van der Kant R and Neefjes J. Small regulators, major consequences - Ca(2)(+) and cholesterol at the endosome-ER interface. J Cell Sci 127:929-38 (2014) doi:10.1242/jcs.137539
- Kjolby M et al. Sort1, encoded by the cardiovascular risk locus 1p13.3, is a regulator of hepatic lipoprotein export. Cell Metab 12:213-23 (2010) doi:10.1016/j.cmet.2010.08.006
